Organism: Picea sitchensis. Proteins placed by automatic annotation (unreviewed entries).

Sub-pathway: UDP-alpha-D-glucuronate from UDP-alpha-D-glucose
Step 1 of 1: UDP-glucose 6-dehydrogenase (EC 1.1.1.22). Genes: B8LPB2, B8LQ50
  UDP-alpha-D-glucose + 2 NAD(+) + H2O = UDP-alpha-D-glucuronate + 2 NADH + 3 H(+) [RHEA:23596]

Pathway: UDP-alpha-D-glucuronate biosynthesis (nucleotide-sugar biosynthesis) in Picea sitchensis.
